MapMan bin: RNA biosynthesis > transcriptional regulation > transcription factor (HUA2)
Species: Triticum turgidum
Database: MapMan bin assignment (PLAZA 5.0)
Identifier: 15.5.47
Parent bin: RNA biosynthesis > transcriptional regulation

Genes assigned to this bin (4):
TRITD7Av1G175480, TRITD7Bv1G132040, TRITD2Bv1G051670, TRITD2Av1G038210
